Organism: Galdieria sulphuraria
Source: MapMan bin assignment (Mercator4 X4, Ensembl Plants 39)

Genes assigned to this bin (1):
- Gasu_40330

MapMan bin: Protein biosynthesis > organelle translation machineries > plastidial ribosome > small subunit proteome > psRPS11 component
Identifier: 17.6.2.2.11
Parent bin: Protein biosynthesis > organelle translation machineries > plastidial ribosome > small subunit proteome
